Iron-sulfur cluster biosynthesis in Eisenbergiella porci

Class: Cofactor biosynthesis. Proteins placed by automatic annotation (unreviewed entries).

Member: cysteine desulfurase (EC 2.8.1.7). Genes: nifS (FYJ45_16590, A0A6N7WK56)
  (sulfur carrier)-H + L-cysteine = (sulfur carrier)-SH + L-alanine [RHEA:43892]
